# Cellular respiration > oxidative phosphorylation > cytochrome c > CCM cytochrome c maturation system (system I)

Organism: Marchantia polymorpha
Source: MapMan bin assignment (PLAZA 5.0)

Cellular respiration > oxidative phosphorylation > cytochrome c > CCM cytochrome c maturation system (system I) > CcmABC complex (1):
- Mapoly0096s0064

Cellular respiration > oxidative phosphorylation > cytochrome c > CCM cytochrome c maturation system (system I) > heme chaperone (CcmE) (1):
Mapoly0003s0021

Cellular respiration > oxidative phosphorylation > cytochrome c > CCM cytochrome c maturation system (system I) > apocytochrome-heme assembly complex (1):
Mapoly0033s0089

Identifier: 2.4.4.2
Parent bin: Cellular respiration > oxidative phosphorylation > cytochrome c
Child terms with annotated genes: Cellular respiration > oxidative phosphorylation > cytochrome c > CCM cytochrome c maturation system (system I) > CcmABC complex (1); Cellular respiration > oxidative phosphorylation > cytochrome c > CCM cytochrome c maturation system (system I) > heme chaperone (CcmE) (1); Cellular respiration > oxidative phosphorylation > cytochrome c > CCM cytochrome c maturation system (system I) > apocytochrome-heme assembly complex (1)
